Organism: Allium sativum
Source: MapMan bin assignment (PLAZA 5.0)

Genes assigned to this bin (4):
Asa3G02578, Asa5G02099, Asa0G01263, Asa5G01477

MapMan bin: Coenzyme metabolism > coenzyme A biosynthesis > phosphopantothenoylcysteine decarboxylase
Identifier: 7.4.4
Parent bin: Coenzyme metabolism > coenzyme A biosynthesis
